Organism: Actinoplanes philippinensis. Proteins placed by automatic annotation (unreviewed entries).

Sub-pathway: ppGpp from GTP
Step 1 of 2: GTP diphosphokinase (EC 2.7.6.5). Genes: SAMN05421541_105100 (A0A1I2F4K5)
  GTP + ATP = guanosine 3'-diphosphate 5'-triphosphate + AMP [RHEA:22088]

Pathway: ppGpp biosynthesis (purine metabolism) in Actinoplanes philippinensis.
